MapMan bin: Protein modification > phosphorylation > AGC protein kinase superfamily > protein kinase (AGC-VII/NDR)
Species: Petunia axillaris
Database: MapMan bin assignment (PLAZA 5.0)
Identifier: 18.4.6.4
Parent bin: Protein modification > phosphorylation > AGC protein kinase superfamily

Genes assigned to this bin (7):
Peaxi162Scf00624g00046, Peaxi162Scf00987g00417, Peaxi162Scf00041g02621, Peaxi162Scf00070g00123, Peaxi162Scf00498g00523, Peaxi162Scf01073g00030, Peaxi162Scf00252g00412
